UMP biosynthesis via de novo pathway in Aspergillus clavatus NRRL 1

Class: Pyrimidine metabolism. Proteins placed by automatic annotation (unreviewed entries).

Sub-pathway: (S)-dihydroorotate from bicarbonate
Step 2 of 3: aspartate carbamoyltransferase (EC 2.1.3.2); carbamoyl-phosphate synthase (glutamine-hydrolyzing) (EC 6.3.5.5); carbamoyl-phosphate synthase (ammonia) (EC 6.3.4.16); glutaminase (EC 3.5.1.2). Genes: ACLA_084980 (A1CU16)
  carbamoyl phosphate + L-aspartate = N-carbamoyl-L-aspartate + phosphate + H(+) [RHEA:20013]
  hydrogencarbonate + L-glutamine + 2 ATP + H2O = carbamoyl phosphate + L-glutamate + 2 ADP + phosphate + 2 H(+) [RHEA:18633]
  hydrogencarbonate + NH4(+) + 2 ATP = carbamoyl phosphate + 2 ADP + phosphate + 2 H(+) [RHEA:18029]
  L-glutamine + H2O = L-glutamate + NH4(+) [RHEA:15889]

Sub-pathway: orotate from (S)-dihydroorotate (quinone route)
Step 1 of 1: dihydroorotate dehydrogenase (quinone) (EC 1.3.5.2). Genes: ACLA_069980 (A1C6E6)
  (S)-dihydroorotate + a quinone = orotate + a quinol [RHEA:30187]

Sub-pathway: UMP from orotate
Step 1 of 2: orotate phosphoribosyltransferase (EC 2.4.2.10). Genes: ACLA_070250 (A1C6H2)
  orotidine 5'-phosphate + diphosphate = orotate + 5-phospho-alpha-D-ribose 1-diphosphate [RHEA:10380]
Step 2 of 2: orotidine-5'-phosphate decarboxylase (EC 4.1.1.23). Genes: ACLA_080190 (A1CSP8)
  orotidine 5'-phosphate + H(+) = UMP + CO2 [RHEA:11596]

Not placed at a step:
Other members. Genes: ACLA_044760 (A1C8W9)
